1,4-dihydroxy-2-naphthoate biosynthesis in Acidisphaera rubrifaciens HS-AP3

Class: Quinol/quinone metabolism. Proteins placed by automatic annotation (unreviewed entries).

Sub-pathway: 1,4-dihydroxy-2-naphthoate from chorismate
Step 6 of 7: 1,4-dihydroxy-2-naphthoyl-CoA synthase (EC 4.1.3.36). Genes: menB (Asru_0425_06, A0A0D6P8N8)
  2-succinylbenzoyl-CoA + H(+) = 1,4-dihydroxy-2-naphthoyl-CoA + H2O [RHEA:26562]
